Organism: Nocardia brasiliensis ATCC 700358. Proteins placed by automatic annotation (unreviewed entries).

Member: phosphoenolpyruvate carboxykinase (GTP) (EC 4.1.1.32). Genes: pckG (O3I_018000, K0EWT1), pckG (O3I_040785, K0F8Q9)
  oxaloacetate + GTP = phosphoenolpyruvate + GDP + CO2 [RHEA:10388]
Member: fructose-bisphosphatase (EC 3.1.3.11). Genes: glpX (O3I_036235, K0F686)
  beta-D-fructose 1,6-bisphosphate + H2O = beta-D-fructose 6-phosphate + phosphate [RHEA:11064]
Member: pyruvate, water dikinase (EC 2.7.9.2). Genes: O3I_018080 (K0EXG4), O3I_027875 (K0F205)
  pyruvate + ATP + H2O = phosphoenolpyruvate + AMP + phosphate + 2 H(+) [RHEA:11364]
Member: glucose-6-phosphate isomerase (EC 5.3.1.9). Genes: pgi (O3I_037720, K0FD03)
  alpha-D-glucose 6-phosphate = beta-D-fructose 6-phosphate [RHEA:11816]
Member: triose-phosphate isomerase (EC 5.3.1.1). Genes: tpiA (O3I_028050, K0F228)
  D-glyceraldehyde 3-phosphate = dihydroxyacetone phosphate [RHEA:18585]
Member: pyruvate carboxylase (EC 6.4.1.1). Genes: O3I_031555 (K0F4V9)
  hydrogencarbonate + pyruvate + ATP = oxaloacetate + ADP + phosphate + H(+) [RHEA:20844]

Pathway: gluconeogenesis (carbohydrate biosynthesis) in Nocardia brasiliensis ATCC 700358.
